# Protein homeostasis > ubiquitin-proteasome system > ubiquitin-fold protein conjugation > Cullin-based ubiquitylation complexes > CUL4-DDB1 E3 ubiquitin ligase complexes > substrate adaptor activities

Organism: Zea mays
Source: MapMan bin assignment (MapMan store resource 537)

Protein homeostasis > ubiquitin-proteasome system > ubiquitin-fold protein conjugation > Cullin-based ubiquitylation complexes > CUL4-DDB1 E3 ubiquitin ligase complexes > substrate adaptor activities > substrate adaptor (OZS3) (1):
LOC100280725

Protein homeostasis > ubiquitin-proteasome system > ubiquitin-fold protein conjugation > Cullin-based ubiquitylation complexes > CUL4-DDB1 E3 ubiquitin ligase complexes > substrate adaptor activities > substrate adaptor (ABD1) (4):
- LOC100272942 (nucleotide binding protein)
- LOC100284249 (uncharacterized LOC100284249)
- LOC103634486 (DDB1- and CUL4-associated factor 8)
- LOC103637246 (DDB1- and CUL4-associated factor 8)

Protein homeostasis > ubiquitin-proteasome system > ubiquitin-fold protein conjugation > Cullin-based ubiquitylation complexes > CUL4-DDB1 E3 ubiquitin ligase complexes > substrate adaptor activities > substrate adaptor (ASG2) (2):
- LOC103640420 (uncharacterized LOC103640420)
- LOC103631824 (DDB1- and CUL4-associated factor 8)

Protein homeostasis > ubiquitin-proteasome system > ubiquitin-fold protein conjugation > Cullin-based ubiquitylation complexes > CUL4-DDB1 E3 ubiquitin ligase complexes > substrate adaptor activities > COP1-SPA substrate adaptor subcomplex (6):
- LOC100279342 (E3 ubiquitin-protein ligase COP1)
- LOC100286122 (ubiquitin ligase protein COP1)
- LOC100384276 (Protein SUPPRESSOR OF PHYA-105 1)
- LOC103635349 (protein SUPPRESSOR OF PHYA-105 1)
- LOC103636244 (protein SPA1-RELATED 4)
- LOC103651250 (protein SPA1-RELATED 4)

Identifier: 19.2.2.8.3.4
Parent bin: Protein homeostasis > ubiquitin-proteasome system > ubiquitin-fold protein conjugation > Cullin-based ubiquitylation complexes > CUL4-DDB1 E3 ubiquitin ligase complexes
Child terms with annotated genes: Protein homeostasis > ubiquitin-proteasome system > ubiquitin-fold protein conjugation > Cullin-based ubiquitylation complexes > CUL4-DDB1 E3 ubiquitin ligase complexes > substrate adaptor activities > substrate adaptor (OZS3) (1); Protein homeostasis > ubiquitin-proteasome system > ubiquitin-fold protein conjugation > Cullin-based ubiquitylation complexes > CUL4-DDB1 E3 ubiquitin ligase complexes > substrate adaptor activities > substrate adaptor (ABD1) (4); Protein homeostasis > ubiquitin-proteasome system > ubiquitin-fold protein conjugation > Cullin-based ubiquitylation complexes > CUL4-DDB1 E3 ubiquitin ligase complexes > substrate adaptor activities > substrate adaptor (ASG2) (2); Protein homeostasis > ubiquitin-proteasome system > ubiquitin-fold protein conjugation > Cullin-based ubiquitylation complexes > CUL4-DDB1 E3 ubiquitin ligase complexes > substrate adaptor activities > COP1-SPA substrate adaptor subcomplex (6)
